Organism: Oropetium thomaeum
Source: MapMan bin assignment (PLAZA 5.0)

Genes assigned to this bin (1):
- Ot_Chr1_g20968

MapMan bin: Protein biosynthesis > ribosome biogenesis > large ribosomal subunit (LSU) > LSU processome > pre-60S ribosomal subunit nuclear assembly > PES-BOP1-WDR12 (PeBoW) complex > component BOP1
Identifier: 17.1.2.2.1.10.2
Parent bin: Protein biosynthesis > ribosome biogenesis > large ribosomal subunit (LSU) > LSU processome > pre-60S ribosomal subunit nuclear assembly > PES-BOP1-WDR12 (PeBoW) complex
